Adenosylcobalamin biosynthesis in Salinimicrobium sediminis

Class: Cofactor biosynthesis. Proteins placed by automatic annotation (unreviewed entries).

Sub-pathway: adenosylcobalamin from cob(II)yrinate a,c-diamide
Step 2 of 7: corrinoid adenosyltransferase (EC 2.5.1.17). Genes: SAMN06296241_0110 (A0A285WZW4)
  2 cob(II)yrinate a,c diamide + reduced [electron-transfer flavoprotein] + 2 ATP = 2 adenosylcob(III)yrinate a,c-diamide + 2 triphosphate + oxidized [electron-transfer flavoprotein] + 3 H(+) [RHEA:11528]
  2 cob(II)alamin + reduced [electron-transfer flavoprotein] + 2 ATP = 2 adenosylcob(III)alamin + 2 triphosphate + oxidized [electron-transfer flavoprotein] + 3 H(+) [RHEA:28671]
